L-valine biosynthesis in Vibrio aquaticus

Class: Amino-acid biosynthesis. Proteins placed by automatic annotation (unreviewed entries).

Sub-pathway: L-valine from pyruvate
Step 1 of 4: acetolactate synthase (EC 2.2.1.6). Genes: EJ063_09065 (A0A3S0MNJ6), ilvN (EJ063_09070, A0A3S0Q1N4), EJ063_18160 (A0A432CSG5)
  2 pyruvate + H(+) = (2S)-2-acetolactate + CO2 [RHEA:25249]
Step 2 of 4: ketol-acid reductoisomerase (NADP(+)) (EC 1.1.1.86); ketol-acid reductoisomerase [NAD(P)(+)] (EC 1.1.1.383). Genes: ilvC (EJ063_17305, A0A432CTZ9)
  (2R)-2,3-dihydroxy-3-methylbutanoate + NADP(+) = (2S)-2-acetolactate + NADPH + H(+) [RHEA:22068]
  (2R,3R)-2,3-dihydroxy-3-methylpentanoate + NADP(+) = (S)-2-ethyl-2-hydroxy-3-oxobutanoate + NADPH + H(+) [RHEA:13493]
Step 3 of 4: dihydroxy-acid dehydratase (EC 4.2.1.9). Genes: ilvD (EJ063_18175, A0A3S0N373)
  (2R,3R)-2,3-dihydroxy-3-methylpentanoate = (S)-3-methyl-2-oxopentanoate + H2O [RHEA:27694]
  (2R)-2,3-dihydroxy-3-methylbutanoate = 3-methyl-2-oxobutanoate + H2O [RHEA:24809]
Step 4 of 4: branched-chain-amino-acid transaminase (EC 2.6.1.42). Genes: ilvE (EJ063_18170, A0A3S0V196)
  L-isoleucine + 2-oxoglutarate = (S)-3-methyl-2-oxopentanoate + L-glutamate [RHEA:24801]
  L-leucine + 2-oxoglutarate = 4-methyl-2-oxopentanoate + L-glutamate [RHEA:18321]
  L-valine + 2-oxoglutarate = 3-methyl-2-oxobutanoate + L-glutamate [RHEA:24813]
